A KEGG organism pathway
Organism: Prevotella bivia (Prokaryotes > Bacteria > Bacteroidota > Prevotella)
Genes are placed on KEGG's reference pathway by orthology. The organism may not use every step.

Reactions
* Nitrite => Ammonia. Ammonia + 2 H2O + 6 Ferricytochrome c <=> Nitrite + 6 Ferrocytochrome c + 6 H+ (R05712, EC 1.7.2.2). Catalysed by nitrite reductase (cytochrome c-552): nrfA (QP022_08255); cytochrome c nitrite reductase small subunit: nrfH (QP022_08260).
* Ammonia => L-Glutamine. ATP + L-Glutamate + Ammonia <=> ADP + Orthophosphate + L-Glutamine (R00253, EC 6.3.1.2). Catalysed by glutamine synthetase: QP022_00670, QP022_02295.
* L-Glutamate <=> Ammonia. L-Glutamate + NADP+ + H2O <=> 2-Oxoglutarate + Ammonia + NADPH + H+ (R00248, EC 1.4.1.13, 1.4.1.4). Catalysed by glutamate dehydrogenase (NADP+): gdhA (QP022_01730); glutamate synthase (NADPH) small chain: gltA (QP022_07495).
* L-Glutamine => L-Glutamate. 2 L-Glutamate + NADP+ <=> L-Glutamine + 2-Oxoglutarate + NADPH + H+ (R00114, EC 1.4.1.13). Catalysed by glutamate synthase (NADPH) small chain: gltA.
* CO2 => HCO3-. HCO3- + H+ <=> CO2 + H2O (R10092, EC 4.2.1.1). Catalysed by carbonic anhydrase: QP022_08240.
* Hydroxylamine => Ammonia. Ammonia + NAD+ + H2O <=> Hydroxylamine + NADH + H+ (R00143, EC 1.7.99.1). Catalysed by hydroxylamine reductase: hcp (QP022_01065).

This pathway is Nitrogen metabolism - Prevotella bivia.
KEGG pathway pbiv00910
Class: Metabolism > Energy metabolism

The biological process of the nitrogen cycle is a complex interplay among different microorganisms catalyzing different reactions, where nitrogen is found in various oxidation states ranging from +5 in nitrate to -3 in ammonia. The core nitrogen cycle involves four reduction pathways and two oxidation pathways. Nitrogen fixation is the process of reducing atmospheric molecular nitrogen to ammonia, a biologically useful reduced form incorporated into amino acids and other vital compounds. The ability of fixing atmospheric nitrogen by the nitrogenase enzyme complex is present in restricted prokaryotes (diazotrophs). The other reduction pathways are assimilatory nitrate reduction and dissimilatory nitrate reduction both for conversion to ammonia, and denitrification. Denitrification is a respiration in which nitrate or nitrite is reduced as a terminal electron acceptor under low oxygen or anoxic conditions, producing gaseous nitrogen compounds (N2, NO and N2O) to the atmosphere. The two oxidation pathways are nitrification and anaerobic ammonium oxidation (anammox). Nitrification is the oxidation of ammonia (NH3) with oxygen into nitrite followed by the oxidation of nitrite into nitrate. The first step is performed by ammonia-oxidizing microorganisms (e.g., Nitrosomonas and Nitrosococcus) and the second step by nitrite-oxidizing microorganisms (e.g., Nitrobacter). Anammox is a biochemical process of oxidizing ammonium (NH4+) into dinitrogen gas (N2) using nitrite as an electron acceptor. It occurs in the anammoxosome, a membrane bound compartment inside the cytoplasm, of anammox bacteria (e.g., Planctomycetes).
